# Mismatch repair - Caldicellulosiruptor owensensis
KEGG pathway cow03430
Organism: Caldicellulosiruptor owensensis (Prokaryotes > Bacteria > other Bacillota > Caldicellulosiruptor)
Derived from the reference map by orthology, which does not show that the pathway is active here.
Class: Genetic Information Processing > Replication and repair

[Genes]
* Calow_1279: DNA mismatch repair protein MutS [K03555]
* Calow_1386: MutS2 family protein [K07456]
* Calow_1278: DNA mismatch repair protein MutL [K03572]
* Calow_1076: UvrD/REP helicase [K03657; EC 5.6.2.4]
* Calow_0786: exodeoxyribonuclease VII, large subunit [K03601; EC 3.1.11.6]
* Calow_0787: exodeoxyribonuclease VII, small subunit [K03602; EC 3.1.11.6]
* Calow_0550: single-stranded-DNA-specific exonuclease RecJ [K07462; EC 3.1.-.-]
* Calow_1782: single-strand binding protein [K03111]
* Calow_1053: DNA polymerase III, alpha subunit [K02337; EC 2.7.7.7]
* Calow_1551: DNA polymerase III, alpha subunit [K03763; EC 2.7.7.7]
* Calow_0002: DNA polymerase III, beta subunit [K02338; EC 2.7.7.7]
* Calow_1793: DNA polymerase III, subunits gamma and tau [K02343; EC 2.7.7.7]
* Calow_1636: DNA polymerase III, delta subunit [K02340; EC 2.7.7.7]
* Calow_0371: DNA-directed DNA polymerase [K02341; EC 2.7.7.7]
* Calow_1362: DNA ligase, NAD-dependent [K01972; EC 6.5.1.2]
* Calow_1355: DNA adenine methylase [K06223; EC 2.1.1.72]
